Organism: Musa acuminata
Source: MapMan bin assignment (PLAZA 5.0)

Superoxide dismutase activities (14):
Ma04_g31460, Ma08_g22100, Ma10_g27120, Ma03_g09610, Ma03_g19080, Ma10_g27140, Ma02_g04310, Ma08_g09720, Ma02_g20650, Ma07_g03790, Ma11_g21880, Ma09_g20440, Ma10_g07820, Ma04_g06850

Catalase (4):
Ma05_g15800, Ma01_g10810, Ma03_g14690, Ma08_g13920

Glutathione peroxidase (8):
Ma04_g32820, Ma05_g07650, Ma05_g16920, Ma05_g26600, Ma07_g16210, Ma08_g11160, Ma09_g07640, Ma11_g03790

MapMan bin: Redox homeostasis > enzymatic reactive oxygen scavenging
Identifier: 10.2
Parent bin: Redox homeostasis
Child terms with annotated genes: Redox homeostasis > enzymatic reactive oxygen scavenging > superoxide dismutase activities (14); Redox homeostasis > enzymatic reactive oxygen scavenging > catalase (4); Redox homeostasis > enzymatic reactive oxygen scavenging > glutathione peroxidase (8)
